Galactose metabolism in Lachnellula cervina

Class: Carbohydrate metabolism. Proteins placed by automatic annotation (unreviewed entries).

Member: galactokinase (EC 2.7.1.6). Genes: GAL1 (LCER1_G003142, A0A7D8UR71)
  alpha-D-galactose + ATP = alpha-D-galactose 1-phosphate + ADP + H(+) [RHEA:13553]
Member: UDP-glucose--hexose-1-phosphate uridylyltransferase (EC 2.7.7.12). Genes: gal-7 (LCER1_G004651, A0A7D8YM99)
  alpha-D-galactose 1-phosphate + UDP-alpha-D-glucose = alpha-D-glucose 1-phosphate + UDP-alpha-D-galactose [RHEA:13989]
Member: UDP-glucose 4-epimerase (EC 5.1.3.2). Genes: uge1 (LCER1_G007430, A0A7D8YQQ9)
  UDP-alpha-D-glucose = UDP-alpha-D-galactose [RHEA:22168]
